Formaldehyde degradation in Bradyrhizobium canariense

Class: One-carbon metabolism. Proteins placed by automatic annotation (unreviewed entries).

Sub-pathway: formate from formaldehyde (glutathione route)
Step 1 of 3: S-(hydroxymethyl)glutathione synthase (EC 4.4.1.22). Genes: gfa (SAMN05444158_2362, A0A1H1T0Q1), gfa (SAMN05444158_3018, A0A1H1UM41)
  S-(hydroxymethyl)glutathione = glutathione + formaldehyde [RHEA:22488]
